Pathway: Two-component system - Psychrobacillus glaciei
KEGG pathway psyo02020
Organism: Psychrobacillus glaciei (Prokaryotes > Bacteria > Bacilli > Psychrobacillus)
Derived from the reference map by orthology, which does not show that the pathway is active here.
Class: Environmental Information Processing > Signal transduction

Interactions and regulation (reference wiring, genes placed by orthology):
- Key: -> activation, -| inhibition, => induced expression, =| repressed expression, --- binding, -+- dissociation, ..> indirect effect, -/- lost interaction, ... state change.
- Orthophosphate is linked to PB01_13005 [phoR]/PB01_06110 [phoR] (relation type not given)
- PB01_13005 [phoR]/PB01_06110 [phoR] -> PB01_13010 [phoB1]/PB01_14700 [phoB1] (phosphorylation)
- PB01_04705 [degS] -> PB01_04710 [degU] (phosphorylation)
- Bacitracin/Ramoplanin A2/Vancomycin is linked to PB01_01170 [liaS] (relation type not given)
- PB01_01170 [liaS] -> PB01_01165 [liaR] (phosphorylation)
- PB01_01165 [liaR] => PB01_01185 [liaI]; PB01_01180 [liaH]; PB01_01170 [liaS]; PB01_01165 [liaR]
- PB01_00625 [desK] -> PB01_00620 [desR] (phosphorylation)
- PB01_00620 [desR] => PB01_00630 [FAD6]
- Oxygen is linked to PB01_07410 [resE] (relation type not given)
- PB01_07410 [resE] -> PB01_07405 [resD] (phosphorylation)
- PB01_07405 [resD] => PB01_05620 [COX15]
- walK -> PB01_20700 [vicR] (phosphorylation)
- rpoN => PB01_12420 [pilA]
- PB01_15240 [yxdK] -> PB01_15245 [yxdJ] (phosphorylation)
- PB01_15245 [yxdJ] => PB01_15235 [yxdL]; PB01_15230 [yxdM]
- PB01_06075 [ciaH]/PB01_18665 [ciaH] -| PB01_18660 [ciaR]
- PB01_18660 [ciaR] => PB01_18660 [ciaR]; PB01_06075 [ciaH]/PB01_18665 [ciaH]
- the complex of PB01_02360 [cheA]/PB01_06765 [cheA] + PB01_04815 [mcp] group (PB01_04815 [mcp], PB01_04880 [mcp], PB01_05970 [mcp], PB01_06250 [mcp], PB01_08765 [mcp], PB01_00870 [mcp], PB01_16280 [mcp], PB01_18060 [mcp], PB01_18860 [mcp], PB01_20495 [mcp], PB01_02385 [mcp], PB01_02515 [mcp], PB01_03365 [mcp]) + PB01_06770 [cheW]/PB01_11140 [cheW] -> PB01_09830 [cheY]/PB01_04250 [cheY]/PB01_06715 [cheY]; PB01_06760 [cheB]; PB01_05360 [cheV] (phosphorylation)
- PB01_06760 [cheB] -| PB01_04815 [mcp] group (demethylation)
- PB01_02365 [cheR]/PB01_07605 [cheR] -> PB01_04815 [mcp] group (methylation)
- PB01_04500 [arlS]/PB01_08835 [arlS] -> PB01_04495 [arlR]/PB01_08830 [arlR] (phosphorylation)
- PB01_11235 [kinB]/PB01_02225 [kinB]/PB01_02230 [kinB] -> PB01_03295 [spo0F] (phosphorylation)
- PB01_05305 [kinE] -> PB01_03295 [spo0F]; spo0A (phosphorylation)
- PB01_19235 [natK] -> PB01_19230 [natR] (phosphorylation)
- PB01_19230 [natR] => the complex of PB01_19225 [natA] + PB01_19220 [natB]
- L-Glutamine is linked to PB01_20575 [glnK] (relation type not given)
- PB01_20575 [glnK] -> PB01_20570 [glnL] (phosphorylation)
- PB01_20570 [glnL] => PB01_14195 [glsA]
- flgM -| PB01_06790 [fliA]

Genes:
- PB01_13005: sensor histidine kinase [K07636; EC 2.7.13.3]
- PB01_06110: sensor histidine kinase [K07636; EC 2.7.13.3]
- PB01_13010: DNA-binding response regulator [K07658]
- PB01_14700: DNA-binding response regulator [K07658]
- PB01_20295: phosphate ABC transporter substrate-binding protein [K02040]
- pstS (PB01_11750): phosphate ABC transporter substrate-binding protein PstS family protein [K02040]
- PB01_01950: serine protease [K04771; EC 3.4.21.107]
- PB01_20645: FlaB [K02406]
- PB01_03535: flagellin [K02406]
- PB01_04775: flagellin [K02406]
- PB01_06790: FliA/WhiG family RNA polymerase sigma factor [K02405]
- PB01_16100: flagellar motor protein MotA [K02556]
- PB01_07410: HAMP domain-containing protein [K07651; EC 2.7.13.3]
- PB01_07405: DNA-binding response regulator [K07775]
- PB01_05620: heme A synthase [K02259; EC 1.17.99.9]
- walK (PB01_20695): cell wall metabolism sensor histidine kinase WalK [K07652; EC 2.7.13.3]
- PB01_20700: DNA-binding response regulator [K07668]
- PB01_00005: chromosomal replication initiator protein DnaA [K02313]
- mprF (PB01_02390): bifunctional lysylphosphatidylglycerol flippase/synthetase MprF [K14205; EC 2.3.2.3]
- PB01_15240: sensor histidine kinase [K11633; EC 2.7.13.3]
- PB01_15245: DNA-binding response regulator [K11634]
- PB01_15235: ABC transporter ATP-binding protein [K11635]
- PB01_15230: ABC transporter permease [K11636]
- PB01_06075: sensor histidine kinase [K14982; EC 2.7.13.3]
- PB01_18665: sensor histidine kinase [K14982; EC 2.7.13.3]
- PB01_18660: DNA-binding response regulator [K14983]
- PB01_17995: D-alanyl-D-alanine carboxypeptidase family protein [K07260; EC 3.4.17.14]
- PB01_10060: vancomycin resistance protein [K18346]
- PB01_04500: sensor histidine kinase [K18940; EC 2.7.13.3]
- PB01_08835: sensor histidine kinase [K18940; EC 2.7.13.3]
- PB01_04495: DNA-binding response regulator [K18941]
- PB01_08830: DNA-binding response regulator [K18941]
- PB01_11235: sensor histidine kinase [K07697; EC 2.7.13.3]
- PB01_02225: sensor histidine kinase [K07697; EC 2.7.13.3]
- PB01_02230: sensor histidine kinase [K07697; EC 2.7.13.3]
- PB01_05305: PAS domain-containing protein [K13533; EC 2.7.13.3]
- PB01_03295: response regulator [K02490]
- spo0A (PB01_11490): sporulation transcription factor Spo0A [K07699]
- PB01_01050: NAD-dependent malic enzyme [K00027; EC 1.1.1.38]
- PB01_13455: NAD-dependent malic enzyme [K00027; EC 1.1.1.38]
- PB01_02310: histidine kinase [K08082; EC 2.7.13.3]
- PB01_19235: GHKL domain-containing protein [K11640; EC 2.7.13.3]
- PB01_19230: DNA-binding response regulator [K11641]
- PB01_19225: ATP-binding cassette domain-containing protein [K09697; EC 7.2.2.4]
- PB01_19220: ABC transporter permease [K09696]
- PB01_20630: carbon storage regulator [K03563]
- PB01_20635: carbon storage regulator [K03563]
- csrA (PB01_04770): carbon storage regulator [K03563]
- PB01_04705: histidine kinase [K07777; EC 2.7.13.3]
- PB01_04710: DNA-binding response regulator [K07692]
- PB01_00625: sensor histidine kinase [K07778; EC 2.7.13.3]
- PB01_00620: DNA-binding response regulator [K07693]
- PB01_00630: fatty acid desaturase [K10255; EC 1.14.19.23, 1.14.19.45]
- PB01_01170: sensor histidine kinase [K11617; EC 2.7.13.3]
- PB01_01165: DNA-binding response regulator [K11618]
- PB01_01185: ABC transporter permease [K11619]
- PB01_01180: PspA/IM30 family protein [K11620]
- PB01_01175: hypothetical protein [K11622]
- glnA (PB01_07145): type I glutamate--ammonia ligase [K01915; EC 6.3.1.2]
- glnA (PB01_09385): type I glutamate--ammonia ligase [K01915; EC 6.3.1.2]
- PB01_17270: thiolase family protein [K00626; EC 2.3.1.9]
- PB01_00940: thiolase family protein [K00626; EC 2.3.1.9]
- PB01_07240: acetyl-CoA C-acetyltransferase [K00626; EC 2.3.1.9]
- PB01_03250: acetyl-CoA C-acetyltransferase [K00626; EC 2.3.1.9]
- rpoN (PB01_12765): RNA polymerase sigma-54 factor [K03092]
- PB01_12420: prepilin-type N-terminal cleavage/methylation domain-containing protein [K02650]
- PB01_02365: protein-glutamate O-methyltransferase CheR [K00575; EC 2.1.1.80]
- PB01_07605: protein-glutamate O-methyltransferase CheR [K00575; EC 2.1.1.80]
- PB01_04815: methyl-accepting chemotaxis protein [K03406]
- PB01_04880: methyl-accepting chemotaxis protein [K03406]
- PB01_05970: methyl-accepting chemotaxis protein [K03406]
- PB01_06250: methyl-accepting chemotaxis protein [K03406]
- PB01_08765: methyl-accepting chemotaxis protein [K03406]
- PB01_00870: methyl-accepting chemotaxis protein [K03406]
- PB01_16280: methyl-accepting chemotaxis protein [K03406]
- PB01_18060: methyl-accepting chemotaxis protein [K03406]
- PB01_18860: methyl-accepting chemotaxis protein [K03406]
- PB01_20495: methyl-accepting chemotaxis protein [K03406]
- PB01_02385: methyl-accepting chemotaxis protein [K03406]
- PB01_02515: methyl-accepting chemotaxis protein [K03406]
- PB01_03365: methyl-accepting chemotaxis protein [K03406]
- PB01_06770: chemotaxis protein CheW [K03408]
- PB01_11140: chemotaxis protein CheW [K03408]
- PB01_02360: response regulator [K03407; EC 2.7.13.3]
- PB01_06765: chemotaxis protein CheA [K03407; EC 2.7.13.3]
- PB01_09830: response regulator [K03413]
- PB01_04250: response regulator [K03413]
- PB01_06715: response regulator [K03413]
- PB01_06760: chemotaxis response regulator protein-glutamate methylesterase [K03412; EC 3.1.1.61, 3.5.1.44]
- PB01_05360: chemotaxis protein CheV [K03415]
- PB01_01710: Crp/Fnr family transcriptional regulator [K10914]
- PB01_20575: sensor histidine kinase [K07717; EC 2.7.13.3]
- PB01_20570: response regulator [K07719]
- PB01_14195: glutaminase [K01425; EC 3.5.1.2]
- PB01_17335: response regulator [K07720]
- PB01_02315: response regulator [K07720]
- PB01_16470: cytochrome ubiquinol oxidase subunit I [K00425; EC 7.1.1.7]
- PB01_16465: cytochrome d ubiquinol oxidase subunit II [K00426; EC 7.1.1.7]
- flgM (PB01_04740): flagellar biosynthesis anti-sigma factor FlgM [K02398]
